Alpha-ribazole biosynthesis in Thermosediminibacter oceani DSM 16646

Class: Nucleoside biosynthesis. Proteins placed by automatic annotation (unreviewed entries).

Sub-pathway: alpha-ribazole from 5,6-dimethylbenzimidazole
Step 1 of 2: nicotinate-nucleotide--dimethylbenzimidazole phosphoribosyltransferase (EC 2.4.2.21). Genes: cobT (Toce_0158, D9S021)
  5,6-dimethylbenzimidazole + nicotinate beta-D-ribonucleotide = alpha-ribazole 5'-phosphate + nicotinate + H(+) [RHEA:11196]
